# Cysteine and methionine metabolism - Dokdonia donghaensis
KEGG pathway ddo00270
Organism: Dokdonia donghaensis (Prokaryotes > Bacteria > Bacteroidota > Dokdonia)
The steps and any description are KEGG's general ones. This genome's genes are matched to them by orthology.
Class: Metabolism > Amino acid metabolism

Cysteine and methionine are sulfur-containing amino acids. Cysteine is synthesized from serine through different pathways in different organism groups. In bacteria and plants, cysteine is converted from serine (via acetylserine) by transfer of hydrogen sulfide. In animals, methionine-derived homocysteine is used as sulfur source and its condensation product with serine (cystathionine) is converted to cysteine. Cysteine is metabolized to pyruvate in multiple routes. Methionine is an essential amino acid, which animals cannot synthesize. In bacteria and plants, methionine is synthesized from aspartate. S-Adenosylmethionine (SAM), synthesized from methionine and ATP, is a methyl group donor in many important transfer reactions including DNA methylation for regulation of gene expression. SAM may also be used to regenerate methionine in the methionine salvage pathway.

[Methionine degradation (module M00035, complete in this genome)]
Step 1: L-Methionine => S-Adenosyl-L-methionine. Orthophosphate + Diphosphate + S-Adenosyl-L-methionine <=> ATP + L-Methionine + H2O (R00177, EC 2.5.1.6). Catalysed by S-adenosylmethionine synthetase: metK (I597_0221).
Step 2: S-Adenosyl-L-methionine => S-Adenosyl-L-homocysteine. S-Adenosyl-L-methionine + DNA cytosine <=> S-Adenosyl-L-homocysteine + 5-Methylcytosine in DNA (R04858, EC 2.1.1.37). Catalysed by DNA (cytosine-5)-methyltransferase 1: haeIIIM (I597_2848).
Step 3: S-Adenosyl-L-homocysteine => L-Homocysteine. S-Adenosyl-L-homocysteine + H2O <=> Adenosine + L-Homocysteine (R00192, EC 3.13.2.1). Catalysed by adenosylhomocysteinase: ahcY (I597_0827).
Step 4: L-Serine + L-Homocysteine => L-Cystathionine. L-Serine + L-Homocysteine <=> L-Cystathionine + H2O (R01290, EC 4.2.1.22). Catalysed by cystathionine beta-synthase: cbs_1 (I597_1696), cbs_2 (I597_1749).

[Methionine biosynthesis, aspartate => homoserine => methionine (module M00017, partly present)]
Step 1: L-Aspartate => 4-Phospho-L-aspartate. ATP + L-Aspartate <=> ADP + 4-Phospho-L-aspartate (R00480, EC 2.7.2.4). Catalysed by aspartate kinase: lysC_1 (I597_0445), lysC_2 (I597_0999); bifunctional aspartokinase / homoserine dehydrogenase 1: thrA_2 (I597_2326).
Step 2: 4-Phospho-L-aspartate => L-Aspartate 4-semialdehyde. L-Aspartate 4-semialdehyde + Orthophosphate + NADP+ <=> 4-Phospho-L-aspartate + NADPH + H+ (R02291, EC 1.2.1.11). Catalysed by aspartate-semialdehyde dehydrogenase: asd (I597_0768).
Step 3: L-Aspartate 4-semialdehyde <=> L-Homoserine. L-Homoserine + NAD+ <=> L-Aspartate 4-semialdehyde + NADH + H+ (R01773, EC 1.1.1.3). Catalysed by homoserine dehydrogenase: thrA_1 (I597_0218); bifunctional aspartokinase / homoserine dehydrogenase 1: thrA_2. Alternatively: L-Homoserine + NADP+ <=> L-Aspartate 4-semialdehyde + NADPH + H+ (R01775, EC 1.1.1.3). Catalysed by homoserine dehydrogenase: thrA_1; bifunctional aspartokinase / homoserine dehydrogenase 1: thrA_2.
Step 4: L-Homoserine <=> O-Succinyl-L-homoserine. Reaction R01777. No gene is listed for this step.
Step 5: O-Succinyl-L-homoserine => L-Cystathionine. Reaction R03260. No gene is listed for this step.
Step 6: From the product of step 3: L-Homoserine => O-Phospho-L-homoserine. ATP + L-Homoserine <=> ADP + O-Phospho-L-homoserine (R01771, EC 2.7.1.39). Catalysed by homoserine kinase: thrB (I597_2327).
Step 7: O-Phospho-L-homoserine => L-Cystathionine. Reaction R13363. No gene is listed for this step.
Step 8: L-Cystathionine => L-Homocysteine. L-Cystathionine + H2O <=> L-Homocysteine + Ammonia + Pyruvate (R01286, EC 4.4.1.13). Catalysed by cysteine-S-conjugate beta-lyase: metC (I597_0756), mccB_1 (I597_2352).
Step 9: L-Homocysteine => L-Methionine. 5-Methyltetrahydrofolate + L-Homocysteine <=> Tetrahydrofolate + L-Methionine (R00946, EC 2.1.1.13). Catalysed by 5-methyltetrahydrofolate--homocysteine methyltransferase: metH_1 (I597_0215), metH_2 (I597_0216).

[Further reactions]
L-Serine <=> O-Acetyl-L-serine. L-Serine + Acetyl-CoA <=> O-Acetyl-L-serine + CoA (R00586, EC 2.3.1.30). Catalysed by serine O-acetyltransferase: cysE_1 (I597_1358), cysE_2 (I597_1532).
L-Methionine => Methanethiol. L-Methionine + H2O <=> Methanethiol + Ammonia + 2-Oxobutanoate (R00654, EC 4.4.1.11). Catalysed by methionine-gamma-lyase: mccB_2 (I597_2560).
Methanethiol => L-Methionine. O-Acetyl-L-homoserine + Methanethiol <=> L-Methionine + Acetate (R00651, EC 2.5.1.49). Catalysed by O-acetylhomoserine (thiol)-lyase: mdeA (I597_0220).
O-Acetyl-L-homoserine => L-Homocysteine. O-Acetyl-L-homoserine + Hydrogen sulfide <=> L-Homocysteine + Acetate (R01287, EC 2.5.1.49). Catalysed by O-acetylhomoserine (thiol)-lyase: mdeA.
O-Acetyl-L-homoserine => L-Homocysteine. O-Acetyl-L-homoserine + Thiosulfate + Thioredoxin + H+ <=> L-Homocysteine + Sulfite + Thioredoxin disulfide + Acetate (R02026). Catalysed by O-acetylhomoserine (thiol)-lyase: mdeA.
2-Oxobutanoate <=> (S)-2-Aminobutanoate. (S)-2-Aminobutanoate + 2-Oxoglutarate <=> 2-Oxobutanoate + L-Glutamate (R10991, EC 2.6.1.42). Catalysed by branched-chain amino acid aminotransferase: ilvE (I597_0190), ilvK (I597_1120), dat (I597_2641).
O-Succinyl-L-homoserine => L-Homocysteine. O-Succinyl-L-homoserine + Hydrogen sulfide <=> L-Homocysteine + Succinate (R01288, EC 2.5.1.-). Catalysed by O-succinylhomoserine sulfhydrylase: metZ (I597_0217).
L-Cysteine <=> Pyruvate. L-Cysteine + H2O <=> Hydrogen sulfide + Pyruvate + Ammonia (R00782, EC 4.4.1.13). Catalysed by cysteine-S-conjugate beta-lyase: metC, mccB_1.
3-Sulfino-L-alanine => 3-Sulfinylpyruvate. 3-Sulfino-L-alanine + 2-Oxoglutarate <=> 3-Sulfinylpyruvate + L-Glutamate (R02619, EC 2.6.1.1). Catalysed by aspartate aminotransferase: I597_1301, aspC (I597_2873).
Mercaptopyruvate => Pyruvate. Mercaptopyruvate + Thioredoxin <=> Hydrogen sulfide + Pyruvate + Thioredoxin disulfide (R03105, EC 2.8.1.2). Catalysed by thiosulfate/3-mercaptopyruvate sulfurtransferase: sseA (I597_0155).
L-Cysteine <=> Mercaptopyruvate. L-Cysteine + 2-Oxoglutarate <=> Mercaptopyruvate + Glutamate (R00896, EC 2.6.1.1). Catalysed by aspartate aminotransferase: I597_1301, aspC.
L-Cysteate <=> 3-Sulfopyruvate. L-Cysteate + 2-Oxoglutarate <=> 3-Sulfopyruvate + L-Glutamate (R02433, EC 2.6.1.1). Catalysed by aspartate aminotransferase: I597_1301, aspC.
L-Cystine => Thiocysteine. L-Cystine + H2O <=> Pyruvate + Ammonia + Thiocysteine (R02408, EC 4.4.1.13). Catalysed by cysteine-S-conjugate beta-lyase: metC, mccB_1.
L-Serine => Dehydroalanine. L-Serine <=> Dehydroalanine + H2O (R00590, EC 4.3.1.17). Catalysed by L-serine dehydratase: tdcG (I597_1176).
O-Phospho-L-serine <=> 3-Phosphonooxypyruvate. O-Phospho-L-serine + 2-Oxoglutarate <=> 3-Phosphonooxypyruvate + L-Glutamate (R04173, EC 2.6.1.52). Catalysed by phosphoserine aminotransferase: serC (I597_2317).
3-Phosphonooxypyruvate <=> 3-Phospho-D-glycerate. 3-Phospho-D-glycerate + NAD+ <=> 3-Phosphonooxypyruvate + NADH + H+ (R01513, EC 1.1.1.95). Catalysed by D-3-phosphoglycerate dehydrogenase / 2-oxoglutarate reductase: serA_1 (I597_0456), serA_2 (I597_2318).
O-Acetyl-L-serine => S-Sulfo-L-cysteine. O-Acetyl-L-serine + Thiosulfate <=> S-Sulfo-L-cysteine + Acetate (R03132, EC 2.5.1.144). Catalysed by S-sulfo-L-cysteine synthase (O-acetyl-L-serine-dependent): cysM (I597_1357).
L-Methionine S-oxide => L-Methionine. L-Methionine + Thioredoxin disulfide + H2O <=> L-Methionine S-oxide + Thioredoxin (R02025, EC 1.8.4.14). Catalysed by L-methionine (R)-S-oxide reductase: msrC (I597_0043).
(2R)-3-Sulfolactate <=> 3-Sulfopyruvate. (2R)-3-Sulfolactate + NAD+ <=> 3-Sulfopyruvate + NADH + H+ (R07136, EC 1.1.1.37). Catalysed by malate dehydrogenase: mdh (I597_1388).

[Compounds on the reference map, across all species]
S-Adenosyl-L-methionine; S-Adenosyl-L-homocysteine; Pyruvate; L-Alanine; L-Aspartate; Glutathione; Sulfate; L-Serine; L-Methionine; Sulfite; L-Cysteine; 2-Oxobutanoate; L-Homocysteine; 5'-Methylthioadenosine; 3-Phospho-D-glycerate; L-Homoserine; Hydrogen sulfide; Methanethiol; L-Aspartate 4-semialdehyde; L-Cystine; L-Cysteate; 3-Sulfino-L-alanine; D-Cysteine; Mercaptopyruvate; O-Acetyl-L-serine; O-Phospho-L-serine; O-Acetyl-L-homoserine; O-Succinyl-L-homoserine; S-Adenosylmethioninamine; 4-Methylthio-2-oxobutanoic acid; 1-Aminocyclopropane-1-carboxylate; L-Homocystine; Thiocysteine; Dehydroalanine; L-Cystathionine; (S)-2-Aminobutanoate; L-Methionine S-oxide; 4-Phospho-L-aspartate; 5-Methylthio-D-ribose; N-Formylmethionine; 3-Phosphonooxypyruvate; S-Inosyl-L-homocysteine; S-Ribosyl-L-homocysteine; S-Methyl-5-thio-D-ribose 1-phosphate; S-Methyl-5-thio-D-ribulose 1-phosphate; Nicotianamine; Aminoacyl-L-methionine; S-Glutathionyl-L-cysteine; 3-Sulfinylpyruvate; 3-Sulfopyruvate; 3-Mercaptolactate; S-Sulfo-L-cysteine; Ethylene; 3-(Methylthio)propanoate; Sulfur dioxide; 1-Deoxy-D-xylulose 5-phosphate; HSO3-; (S)-3-Sulfolactate; (2R)-3-Sulfolactate; 1,2-Dihydroxy-5-(methylthio)pent-1-en-3-one; 2,3-Diketo-5-methylthiopentyl-1-phosphate; 2-Hydroxy-3-keto-5-methylthiopentenyl-1-phosphate; N-Acyl-L-homoserine lactone; 5'-S-Methyl-5'-thioinosine; gamma-L-Glutamyl-L-2-aminobutyrate; Ophthalmate; S-Methyl-1-thio-D-xylulose 5-phosphate

[Modules complete in this genome]
Methionine degradation (M00035)

[Related pathways]
Glycolysis / Gluconeogenesis; Alanine, aspartate and glutamate metabolism; Glycine, serine and threonine metabolism; Valine, leucine and isoleucine biosynthesis; Taurine and hypotaurine metabolism; Glutathione metabolism; Pyruvate metabolism; Propanoate metabolism; Pantothenate and CoA biosynthesis; Terpenoid backbone biosynthesis; Sulfur metabolism
